Pectin degradation in Thalassospira profundimaris

Class: Glycan metabolism. Proteins placed by automatic annotation (unreviewed entries).

Sub-pathway: 2-dehydro-3-deoxy-D-gluconate from pectin
Step 4 of 5: 5-dehydro-4-deoxy-D-glucuronate isomerase (EC 5.3.1.17). Genes: kduI (TH25_16795, A0A367X1G3), kduI (TH30_04975, A0A367X2B4)
  5-dehydro-4-deoxy-D-glucuronate = 3-deoxy-D-glycero-2,5-hexodiulosonate [RHEA:23896]
